Glycolysis in Modicisalibacter ilicicola DSM 19980

Class: Carbohydrate degradation. Proteins placed by automatic annotation (unreviewed entries).

Sub-pathway: D-glyceraldehyde 3-phosphate and glycerone phosphate from D-glucose
Step 2 of 4: glucose-6-phosphate isomerase (EC 5.3.1.9). Genes: pgi (SAMN02745148_00084, A0A1M4SET7), pgi (SAMN02745148_00612, A0A1M4UFG7)
  alpha-D-glucose 6-phosphate = beta-D-fructose 6-phosphate [RHEA:11816]
Step 3 of 4: diphosphate--fructose-6-phosphate 1-phosphotransferase (EC 2.7.1.90). Genes: pfp (SAMN02745148_02701, A0A1M5BVC4)
  beta-D-fructose 6-phosphate + diphosphate = beta-D-fructose 1,6-bisphosphate + phosphate + H(+) [RHEA:13613]
Step 4 of 4: fructose-bisphosphate aldolase (EC 4.1.2.13). Genes: SAMN02745148_02412 (A0A1M5B0A4)
  beta-D-fructose 1,6-bisphosphate = D-glyceraldehyde 3-phosphate + dihydroxyacetone phosphate [RHEA:14729]

Sub-pathway: D-glyceraldehyde 3-phosphate from glycerone phosphate
Step 1 of 1: triose-phosphate isomerase (EC 5.3.1.1). Genes: tpiA (SAMN02745148_02312, A0A1M5AL83)
  D-glyceraldehyde 3-phosphate = dihydroxyacetone phosphate [RHEA:18585]

Sub-pathway: pyruvate from D-glyceraldehyde 3-phosphate
Step 2 of 5: phosphoglycerate kinase (EC 2.7.2.3). Genes: pgk (SAMN02745148_02411, A0A1M5B084)
  (2R)-3-phosphoglycerate + ATP = (2R)-3-phospho-glyceroyl phosphate + ADP [RHEA:14801]
Step 3 of 5: phosphoglycerate mutase (2,3-diphosphoglycerate-dependent) (EC 5.4.2.11); phosphoglycerate mutase (2,3-diphosphoglycerate-independent) (EC 5.4.2.12). Genes: gpmI (SAMN02745148_00926, A0A1M4VQA7)
  (2R)-2-phosphoglycerate = (2R)-3-phosphoglycerate [RHEA:15901]
Step 4 of 5: phosphopyruvate hydratase (EC 4.2.1.11). Genes: eno (SAMN02745148_00816, A0A1M4V0G2)
  (2R)-2-phosphoglycerate = phosphoenolpyruvate + H2O [RHEA:10164]
Step 5 of 5: pyruvate kinase (EC 2.7.1.40). Genes: SAMN02745148_02196 (A0A1M5ABQ0)
  pyruvate + ATP = phosphoenolpyruvate + ADP + H(+) [RHEA:18157]
